YL32 (AGStecher/OMM12-Resource): glycogen biosynthesis I (from ADP-D-Glucose)
Organism: Enterocloster clostridioformis
10 reactions and 9 genes.

1. ATP:alpha-D-glucose-1-phosphate adenylyltransferase, EC 2.7.7.27
   ATP + Glucose-1-phosphate ⇌ PPi + ADPglucose  (cytosol)
   Genes: QQQ98381_1 or QQQ98382_1 or QQQ99820_1

2. glycogen synthase (ADPGlc), EC 2.4.1.21
   ADPglucose + glycogen(n-1) → ADP + Glycogen  (cytosol)
   Genes: QQQ99450_1

3. 1,4-alpha-glucan branching enzyme, EC 2.4.1.18
   Amylose ⇌ Glycogen  (cytosol)
   Genes: QQQ98346_1 or QQR03502_1

4. alpha-D-Glucose 1-phosphate 1,6-phosphomutase, EC 5.4.2.2, 2.7.5.1
   Glucose-1-phosphate ⇌ D-glucose-6-phosphate  (cytosol)
   Genes: QQR03108_1 or QQR03149_1

5. D-Ribose 1,5-phosphomutase, EC 5.4.2.7, 2.7.5.6
   Ribose 1-phosphate ⇌ ribose-5-phosphate  (cytosol)
   Genes: QQR02367_1 or QQR03108_1 or QQR03149_1

6. alpha-D-Hexose 1-phosphate 1,6-phosphomutase, EC 5.4.2.2, 2.7.5.1
   alpha-D-Hexose 1-phosphate ⇌ alpha-D-Hexose 6-phosphate  (cytosol)
   Genes: QQR03108_1 or QQR03149_1

7. 1,4-alpha-glucan branching enzyme (glycogen -> bglycogen), EC 2.4.1.18
   branching glycogen → Glycogen  (cytosol)
   Genes: QQQ98346_1 or QQR03502_1

8. alpha-D-glucose 1,6-phosphomutase, EC 5.4.2.2, 2.7.5.1
   Glucose-1-phosphate ⇌ beta-D-Glucose 6-phosphate  (cytosol)
   Genes: QQR03108_1 or QQR03149_1

9. D-Ribose 1,5-phosphomutase, EC 5.4.2.7, 2.7.5.6
   Ribose 1-phosphate ⇌ alpha-D-Ribose 5-phosphate  (cytosol)
   Genes: QQR02367_1 or QQR03108_1 or QQR03149_1

10. rxn90051_c0, EC 2.4.1.21
   H2O + 4 ATP + 4 Glucose-1-phosphate → 4 PPi + 4 ADP + glycogen(n-1)  (cytosol)
   Genes: QQQ99450_1